Butanoate metabolism - Takifugu rubripes (torafugu)
KEGG pathway tru00650
Organism: Takifugu rubripes (torafugu) (Eukaryotes > Animals > Fishes > other Teleostei)
The steps and any description are KEGG's general ones. This genome's genes are matched to them by orthology.
Class: Metabolism > Carbohydrate metabolism

GABA (gamma-Aminobutyrate) shunt (module M00027, complete in this genome)
1. L-Glutamate => 4-Aminobutanoate. L-Glutamate <=> 4-Aminobutanoate + CO2 (R00261, EC 4.1.1.15). Catalysed by glutamate decarboxylase: gad3 (101067284), gad1 (101068127), 101070322, gad2 (101074189).
2. 4-Aminobutanoate <=> Succinate semialdehyde. 4-Aminobutanoate + 2-Oxoglutarate <=> Succinate semialdehyde + L-Glutamate (R01648, EC 2.6.1.19). Catalysed by 4-aminobutyrate aminotransferase / (S)-3-amino-2-methylpropionate transaminase: abat (101073598).
3. Succinate semialdehyde => Succinate. Succinate semialdehyde + NAD+ + H2O <=> Succinate + NADH + H+ (R00713, EC 1.2.1.24). Catalysed by succinate-semialdehyde dehydrogenase: aldh5a1 (101064243).

Ketone body biosynthesis, acetyl-CoA => acetoacetate/3-hydroxybutyrate/acetone (module M00088, partly present)
1. Acetyl-CoA <=> Acetoacetyl-CoA. 2 Acetyl-CoA <=> CoA + Acetoacetyl-CoA (R00238, EC 2.3.1.9). Catalysed by acetyl-CoA C-acetyltransferase: acat2 (101073392), acat1 (101073997).
2. Acetoacetyl-CoA + Acetyl-CoA => (S)-3-Hydroxy-3-methylglutaryl-CoA. (S)-3-Hydroxy-3-methylglutaryl-CoA + CoA <=> Acetyl-CoA + H2O + Acetoacetyl-CoA (R01978, EC 2.3.3.10). Catalysed by hydroxymethylglutaryl-CoA synthase: hmgcs1 (101063948).
3. (S)-3-Hydroxy-3-methylglutaryl-CoA => Acetoacetate + Acetyl-CoA. (S)-3-Hydroxy-3-methylglutaryl-CoA <=> Acetyl-CoA + Acetoacetate (R01360, EC 4.1.3.4). Catalysed by hydroxymethylglutaryl-CoA lyase: hmgcl (101068810), hmgcll1 (101071874).
4. Acetoacetate <=> (R)-3-Hydroxybutanoate. (R)-3-Hydroxybutanoate + NAD+ <=> Acetoacetate + NADH + H+ (R01361, EC 1.1.1.30). Catalysed by 3-hydroxybutyrate dehydrogenase: bdh1 (101069903).
5. From the product of step 3: Acetoacetate => Acetone. Reaction R01366. No gene is listed for this step.

Further reactions
  Acetoacetate <=> Acetoacetyl-CoA. Succinyl-CoA + Acetoacetate <=> Succinate + Acetoacetyl-CoA (R00410, EC 2.8.3.5). Catalysed by 3-oxoacid CoA-transferase: oxct1a (101072066).
  Acetoacetate => Acetoacetyl-CoA. ATP + Acetoacetate + CoA <=> AMP + Diphosphate + Acetoacetyl-CoA (R01357, EC 6.2.1.16). Catalysed by acetoacetyl-CoA synthetase: aacs (101069004).
  Butanoyl-CoA => Crotonoyl-CoA. Butanoyl-CoA + FAD <=> FADH2 + Crotonoyl-CoA (R01175, EC 1.3.8.1). Catalysed by butyryl-CoA dehydrogenase: acads (101071269).
  Crotonoyl-CoA <=> (S)-3-Hydroxybutanoyl-CoA. (S)-3-Hydroxybutanoyl-CoA <=> Crotonoyl-CoA + H2O (R03026, EC 4.2.1.17). Catalysed by enoyl-CoA hydratase: echs1 (101064906); enoyl-CoA hydratase / 3-hydroxyacyl-CoA dehydrogenase / 3,2-trans-enoyl-CoA isomerase: ehhadh (101073728); enoyl-CoA hydratase / long-chain 3-hydroxyacyl-CoA dehydrogenase: hadhab (101073662).
  (S)-3-Hydroxybutanoyl-CoA <=> Acetoacetyl-CoA. (S)-3-Hydroxybutanoyl-CoA + NAD+ <=> Acetoacetyl-CoA + NADH + H+ (R01975, EC 1.1.1.35). Catalysed by 3-hydroxyacyl-CoA dehydrogenase: hadh (101064489); enoyl-CoA hydratase / 3-hydroxyacyl-CoA dehydrogenase / 3,2-trans-enoyl-CoA isomerase: ehhadh.
  2-Oxoglutarate => 2-Hydroxyglutarate. 2-Hydroxyglutarate + FAD <=> 2-Oxoglutarate + FADH2 (R03534, EC 1.1.99.2). Catalysed by 2-hydroxyglutarate dehydrogenase: l2hgdh (101061325).

Modules complete in this genome
  GABA (gamma-Aminobutyrate) shunt (M00027)
